Pathway: Polyketide sugar unit biosynthesis - Fusobacterium ulcerans
KEGG pathway ful00523
Organism: Fusobacterium ulcerans (Prokaryotes > Bacteria > Fusobacteriota > Fusobacterium)
Projected from a reference pathway through KEGG orthologs, so not all of it need apply to this organism.
Class: Metabolism > Metabolism of terpenoids and polyketides

dTDP-L-Rha biosynthesis, Glc-1P => dTDP-L-Rha (module M00793, complete in this genome):
Step 1: D-Glucose 1-phosphate => dTDP-glucose. dTTP + D-Glucose 1-phosphate <=> Diphosphate + dTDP-glucose (R02328, EC 2.7.7.24). Catalysed by glucose-1-phosphate thymidylyltransferase: rfbA (C4N20_01315).
Step 2: dTDP-glucose => dTDP-4-oxo-6-deoxy-D-glucose. dTDP-glucose <=> dTDP-4-oxo-6-deoxy-D-glucose + H2O (R06513, EC 4.2.1.46). Catalysed by dTDP-glucose 4,6-dehydratase: C4N20_02570.
Step 3: dTDP-4-oxo-6-deoxy-D-glucose <=> dTDP-4-dehydro-beta-L-rhamnose (R06514, EC 5.1.3.13). Catalysed by dTDP-4-dehydrorhamnose 3,5-epimerase: rfbC (C4N20_11265), rfbC (C4N20_01310); dTDP-4-dehydrorhamnose 3,5-epimerase/reductase: C4N20_02575.
Step 4: dTDP-4-dehydro-beta-L-rhamnose => dTDP-L-rhamnose. dTDP-L-rhamnose + NADP+ <=> dTDP-4-dehydro-beta-L-rhamnose + NADPH + H+ (R02777, EC 1.1.1.133). Catalysed by dTDP-4-dehydrorhamnose 3,5-epimerase/reductase: C4N20_02575.

Modules complete in this genome:
- dTDP-L-Rha biosynthesis, Glc-1P => dTDP-L-Rha (M00793)
